Pathway: Fructose and mannose metabolism - Rhizobium anhuiense bv. trifolii
KEGG pathway raw00051
Organism: Rhizobium anhuiense bv. trifolii (Prokaryotes > Bacteria > Alphaproteobacteria > Rhizobium)
Projected from a reference pathway through KEGG orthologs, so not all of it need apply to this organism.
Class: Metabolism > Carbohydrate metabolism

[GDP-L-Fuc biosynthesis, GDP-Man => GDP-L-Fuc (module M01016, complete in this genome)]
Step 1: GDP-mannose => GDP-4-dehydro-6-deoxy-D-mannose. GDP-mannose <=> GDP-4-dehydro-6-deoxy-D-mannose + H2O (R00888, EC 4.2.1.47). Catalysed by GDPmannose 4,6-dehydratase: gmd (NE851_32250).
Step 2: GDP-4-dehydro-6-deoxy-D-mannose => GDP-L-fucose. GDP-L-fucose + NADP+ <=> GDP-4-dehydro-6-deoxy-D-mannose + NADPH + H+ (R05692, EC 1.1.1.271). Catalysed by GDP-L-fucose synthase: NE851_32245.

[GDP-Man biosynthesis, Man => GDP-Man (module M01015, partly present)]
Step 1: D-Mannose => D-Mannose 6-phosphate. Reaction R01326. No gene is listed for this step.
Step 2: D-Mannose 6-phosphate <=> D-Mannose 1-phosphate (R01818, EC 5.4.2.8). Catalysed by phosphomannomutase: NE851_13980, NE851_27935.
Step 3: D-Mannose 1-phosphate => GDP-mannose. GTP + D-Mannose 1-phosphate <=> Diphosphate + GDP-mannose (R00885, EC 2.7.7.13). Catalysed by mannose-1-phosphate guanylyltransferase: NE851_13975, NE851_27940.

[Further reactions]
* D-Fructose => D-Fructose 6-phosphate. ATP + D-Fructose <=> ADP + D-Fructose 6-phosphate (R00760, EC 2.7.1.4). Catalysed by fructokinase: NE851_12480.
* D-Fructose 6-phosphate <=> D-Fructose 1,6-bisphosphate. Diphosphate + D-Fructose 6-phosphate <=> Orthophosphate + D-Fructose 1,6-bisphosphate (R00764, EC 2.7.1.90). Catalysed by diphosphate-dependent phosphofructokinase: NE851_26065.
* D-Fructose 1,6-bisphosphate <=> D-Glyceraldehyde 3-phosphate. D-Fructose 1,6-bisphosphate <=> Glycerone phosphate + D-Glyceraldehyde 3-phosphate (R01068, EC 4.1.2.13). Catalysed by fructose-bisphosphate aldolase, class I: NE851_29240; fructose-bisphosphate aldolase, class I: NE851_31960.
* D-Glyceraldehyde 3-phosphate <=> Glycerone phosphate (R01015, EC 5.3.1.1). Catalysed by triosephosphate isomerase (TIM): tpiA (NE851_21450).
* D-Fructose 1-phosphate <=> Glycerone phosphate + D-Glyceraldehyde (R02568, EC 4.1.2.13). Catalysed by fructose-bisphosphate aldolase, class I: NE851_29240; fructose-bisphosphate aldolase, class I: NE851_31960.
* D-Mannose => D-Mannose 6-phosphate. Protein N(pi)-phospho-L-histidine + D-Mannose <=> Protein histidine + D-Mannose 6-phosphate (R02630, EC 2.7.1.191). Catalysed by mannose PTS system EIIA component: NE851_09895.
* L-Rhamnose <=> L-Rhamnulose (R02437, EC 5.3.1.14). Catalysed by L-rhamnose isomerase / sugar isomerase: rhaI (NE851_03740).
* 2,4-Diketo-3-deoxy-L-fuconate => (S)-Lactate. 2,4-Diketo-3-deoxy-L-fuconate + H2O <=> (S)-Lactate + Pyruvate (R10691, EC 3.7.1.26). Catalysed by 2,4-didehydro-3-deoxy-L-rhamnonate hydrolase: NE851_09810.
* D-Sorbitol <=> D-Fructose. D-Sorbitol + NAD+ <=> D-Fructose + NADH + H+ (R00875, EC 1.1.1.-). Catalysed by galactitol 2-dehydrogenase / sorbitol dehydrogenase: NE851_13210, NE851_13235.
* alpha-D-Glucose <=> D-Fructose (R00878, EC 5.3.1.5). Catalysed by xylose isomerase: NE851_02040, xylA (NE851_30135).
* D-Allose 6-phosphate <=> D-Allulose 6-phosphate (R09030, EC 5.3.1.6). Catalysed by ribose 5-phosphate isomerase B: rpiB (NE851_11500).
* L-Fucose => L-Fucono-1,5-lactone. L-Fucose + NAD+ <=> L-Fucono-1,5-lactone + NADH + H+ (R08926, EC 1.1.1.122). Catalysed by D-threo-aldose 1-dehydrogenase: NE851_08205, NE851_12575.
* L-Fuconate => 2-Dehydro-3-deoxy-L-fuconate. L-Fuconate <=> 2-Dehydro-3-deoxy-L-fuconate + H2O (R03688, EC 4.2.1.68). Catalysed by L-fuconate dehydratase: NE851_05755.
* 2-Dehydro-3-deoxy-L-fuconate => 2,4-Diketo-3-deoxy-L-fuconate. 2-Dehydro-3-deoxy-L-fuconate + NAD+ <=> 2,4-Diketo-3-deoxy-L-fuconate + NADH + H+ (R10690, EC 1.1.1.434). Catalysed by 2-dehydro-3-deoxy-L-fuconate 4-dehydrogenase: NE851_05760.
* alpha-L-Fucopyranose <=> beta-L-Fucopyranose (R10764, EC 5.1.3.29). Catalysed by L-fucose mutarotase: NE851_00940, NE851_12415, NE851_12570, NE851_22620.
* Mannitol <=> D-Fructose. Mannitol + NAD+ <=> D-Fructose + NADH + H+ (R00868, EC 1.1.1.67). Catalysed by mannitol 2-dehydrogenase: NE851_30315.
* D-Mannitol 1-phosphate <=> Mannitol. D-Mannitol 1-phosphate + H2O <=> Mannitol + Orthophosphate (R02167, EC 3.1.3.22). Catalysed by mannitol-1-/sugar-/sorbitol-6-phosphatase: NE851_00945, NE851_18010, NE851_19280.

[Modules complete in this genome]
* GDP-L-Fuc biosynthesis, GDP-Man => GDP-L-Fuc (M01016)
